Transport in Tenuibacillus multivorans CGMCC 1 3442
Subsystem of EMBL GEMs Tenuibacillus multivorans CGMCC 1 3442, a genome-scale metabolic model of Tenuibacillus multivorans CGMCC 1 3442. It holds 71 reactions and 63 genes.
The model file names no subsystems; reactions are grouped by the subsystem or pathway that their identifiers have in BiGG, VMH, KEGG or MetaCyc, so a group may be only a fragment of its pathway.

1. 2 Phosphoglycolate transport inout via proton symport (2PGLYCt6)
   H+ [extracellular space] + 2-Phosphoglycolate [extracellular space] ⇌ 2-Phosphoglycolate [cytosol] + H+ [cytosol]

2. 5 Methylthio D ribose transport inout via proton symport (5MTRt2)
   5-Methylthio-D-ribose [extracellular space] + H+ [extracellular space] ⇌ 5-Methylthio-D-ribose [cytosol] + H+ [cytosol]

3. L arabinitol transport via passive diffusion (ABTt_1)
   L Arabinitol [extracellular space] ⇌ L Arabinitol [cytosol]

4. 4 aminobenzoate extracellular to cytosol (ABZtex)
   4-Aminobenzoate [extracellular space] ⇌ 4-Aminobenzoate [cytosol]

5. Adenosine transport in via proton symport (ADNt2)
   Adenosine [extracellular space] + H+ [extracellular space] → Adenosine [cytosol] + H+ [cytosol]
   Genes: WP_093857674.1

6. Agmatine/putrescine antiporter (periplasm) (AGMPTRCtpp)
   Putrescine [cytosol] + Agmatine [periplasm] ⇌ Agmatine [cytosol] + Putrescine [periplasm]
   Genes: WP_093855184.1

7. L-arabinose transport via ABC system (ARBabc), EC 3.6.3.17
   ATP [cytosol] + H2O [cytosol] + L-Arabinose [extracellular space] → ADP [cytosol] + L-Arabinose [cytosol] + H+ [cytosol] + Phosphate [cytosol]
   Genes: WP_093856780.1

8. Beta Alanine transport in via proton symport (BALAt2r)
   Beta-Alanine [extracellular space] + H+ [extracellular space] → Beta-Alanine [cytosol] + H+ [cytosol]
   Genes: WP_093855184.1

9. Cadmium transport out via ABC system (CD2abc1), EC 3.6.3.46
   ATP [cytosol] + Cadmium [cytosol] + H2O [cytosol] → ADP [cytosol] + H+ [cytosol] + Phosphate [cytosol] + Cadmium [extracellular space]
   Genes: WP_093857420.1

10. Cadminum transport out via antiport (CD2t4)
   Cadmium [cytosol] + H+ [extracellular space] + Potassium [extracellular space] → H+ [cytosol] + Potassium [cytosol] + Cadmium [extracellular space]
   Genes: WP_093857628.1

11. Choline transport via ABC system (CHLabc)
   ATP [cytosol] + H2O [cytosol] + Choline [extracellular space] → ADP [cytosol] + Choline [cytosol] + H+ [cytosol] + Phosphate [cytosol]
   Genes: WP_093856089.1 and WP_093857314.1

12. Cobalt transport via ABC system (COabc)
   ATP [cytosol] + H2O [cytosol] + Co2+ [extracellular space] → ADP [cytosol] + Co2+ [cytosol] + H+ [cytosol] + Phosphate [cytosol]
   Genes: WP_093857735.1 and WP_093857736.1 and WP_093857737.1

13. L-carnitine transport via ABC system (CRNabc)
   ATP [cytosol] + H2O [cytosol] + L-Carnitine [extracellular space] → ADP [cytosol] + L-Carnitine [cytosol] + H+ [cytosol] + Phosphate [cytosol]
   Genes: WP_093856089.1 and WP_093857314.1

14. Copper export via ATPase (Cut1), EC 3.6.3.4
   ATP [cytosol] + Cu2+ [cytosol] + H2O [cytosol] → ADP [cytosol] + H+ [cytosol] + Phosphate [cytosol] + Cu2+ [extracellular space]
   Genes: WP_093855888.1 or WP_093856609.1

15. Cytidine transport in via proton symport (CYTDt2)
   Cytidine [extracellular space] + H+ [extracellular space] → Cytidine [cytosol] + H+ [cytosol]
   Genes: WP_093857674.1

16. D-alanine transport via proton symport (DALAt2r)
   D-Alanine [extracellular space] + H+ [extracellular space] ⇌ D-Alanine [cytosol] + H+ [cytosol]
   Genes: WP_093855184.1

17. Dextrin transport in via proton symport (DEXTRINt2)
   H+ [extracellular space] + Dextrin [extracellular space] → H+ [cytosol] + Dextrin [cytosol]

18. Dipeptide transport via ABC system  cgly (DIPEPabc15)
   ATP [cytosol] + H2O [cytosol] + Cys-Gly [extracellular space] → ADP [cytosol] + Cys-Gly [cytosol] + H+ [cytosol] + Phosphate [cytosol]
   Genes: WP_093855112.1 and WP_093855113.1 and WP_093855114.1 and WP_093855545.1

19. D-serine transport via proton symport (DSERt2)
   H+ [extracellular space] + D-Serine [extracellular space] ⇌ H+ [cytosol] + D-Serine [cytosol]
   Genes: WP_093855184.1

20. Ethanolamine transport inout via proton symport (ETHAt6)
   Ethanolamine [extracellular space] + H+ [extracellular space] → Ethanolamine [cytosol] + H+ [cytosol]
   Genes: WP_093856293.1

21. Iron (II) transport via ABC system (FE2abc)
   ATP [cytosol] + H2O [cytosol] + Fe2+ [extracellular space] → ADP [cytosol] + Fe2+ [cytosol] + H+ [cytosol] + Phosphate [cytosol]
   Genes: WP_093856209.1

22. Iron  III  dicitrate transport via ABC system (FEDCabc)
   ATP [cytosol] + H2O [cytosol] + 2 Citrate [extracellular space] + Fe3+ [extracellular space] → ADP [cytosol] + 2 Citrate [cytosol] + Fe3+ [cytosol] + H+ [cytosol] + Phosphate [cytosol]
   Genes: WP_093856470.1 and WP_093856471.1 and WP_093856472.1

23. Folate transport via proton simport (FOLt)
   H+ [extracellular space] + Folate [extracellular space] ⇌ H+ [cytosol] + Folate [cytosol]

24. Fumarate reversible transport via symport (FUMt2r)
   Fumarate [extracellular space] + H+ [extracellular space] ⇌ Fumarate [cytosol] + H+ [cytosol]
   Genes: WP_093857241.1

25. D-galactonate transport via proton symport, reversible (GALCTNt2r)
   D-Galactonate [extracellular space] + H+ [extracellular space] ⇌ D-Galactonate [cytosol] + H+ [cytosol]

26. Galactitol transport via PEP:Pyr PTS (GALTpts)
   Phosphoenolpyruvate [cytosol] + Galactitol [extracellular space] → Galactitol 1-phosphate [cytosol] + Pyruvate [cytosol]

27. D gluconate transport via proton symport (GLCNt2ir)
   H+ [extracellular space] + D Gluconate [extracellular space] → H+ [cytosol] + D Gluconate [cytosol]

28. D-gluconate transport via proton symport, reversible (GLCNt2r)
   D-Gluconate [extracellular space] + H+ [extracellular space] ⇌ D-Gluconate [cytosol] + H+ [cytosol]
   Genes: WP_093856650.1

29. L-glutamine transport via ABC system (GLNabc), EC 3.6.3.21
   ATP [cytosol] + H2O [cytosol] + L-Glutamine [extracellular space] → ADP [cytosol] + L-Glutamine [cytosol] + H+ [cytosol] + Phosphate [cytosol]
   Genes: WP_093855237.1 and WP_093855238.1 and WP_093855239.1

30. L-glutamate transport via ABC system (GLUabc), EC 3.6.3.21
   ATP [cytosol] + H2O [cytosol] + L-Glutamate [extracellular space] → ADP [cytosol] + L-Glutamate [cytosol] + H+ [cytosol] + Phosphate [cytosol]
   Genes: WP_093855238.1 and WP_093855239.1

31. L glutamate transport via proton symport  reversible (GLUt2r)
   L-Glutamate [extracellular space] + H+ [extracellular space] ⇌ L-Glutamate [cytosol] + H+ [cytosol]
   Genes: WP_093857241.1

32. Na+/glutamate symport (GLUt4)
   L-Glutamate [extracellular space] + Sodium [extracellular space] → L-Glutamate [cytosol] + Sodium [cytosol]
   Genes: WP_093855417.1 or WP_093857241.1

33. Glycine betaine transport via ABC system (GLYBabc)
   ATP [cytosol] + H2O [cytosol] + Glycine betaine [extracellular space] → ADP [cytosol] + Glycine betaine [cytosol] + H+ [cytosol] + Phosphate [cytosol]
   Genes: (WP_093856089.1 and WP_093857314.1) or (WP_093856350.1 and WP_093856407.1 and WP_093856427.1) or (WP_093856406.1 and WP_093856408.1 and WP_093856427.1)

34. Glycine betaine transport via proton symport, reversible (GLYBt2r)
   Glycine betaine [extracellular space] + H+ [extracellular space] ⇌ Glycine betaine [cytosol] + H+ [cytosol]
   Genes: WP_093855391.1 or WP_093857381.1

35. Hexadecanoate transport via proton symport (HDCAt2pp)
   H+ [periplasm] + Hexadecanoate (n-C16:0) [periplasm] → H+ [cytosol] + Hexadecanoate (n-C16:0) [cytosol]
   Genes: WP_093855473.1

36. Hexanesulfonate transport via ABC system (HEXSabc)
   ATP [cytosol] + H2O [cytosol] + Hexanesulfonate [extracellular space] → ADP [cytosol] + H+ [cytosol] + Phosphate [cytosol] + Hexanesulfonate [cytosol]

37. L histidine reversible transport via proton symport (HISt2r)
   H+ [extracellular space] + L-Histidine [extracellular space] ⇌ H+ [cytosol] + L-Histidine [cytosol]
   Genes: WP_093855184.1

38. Inositol transport in via proton symport (INSTt2)
   H+ [extracellular space] + Myo-Inositol [extracellular space] ⇌ H+ [cytosol] + Myo-Inositol [cytosol]

39. Potassium transport via uniport (facilitated diffusion) (Kt1)
   Potassium [extracellular space] → Potassium [cytosol]
   Genes: WP_093857873.1

40. L-leucine transport in via sodium symport (LEUt4rpp)
   L-Leucine [periplasm] + Sodium [periplasm] ⇌ L-Leucine [cytosol] + Sodium [cytosol]

41. L lysine transport out via proton antiport reversible (LYSt3r)
   L-Lysine [cytosol] + H+ [extracellular space] → H+ [cytosol] + L-Lysine [extracellular space]
   Genes: WP_093856664.1

42. Malate HNa lactate antiporter (MALt10)
   L-Lactate [cytosol] + Sodium [cytosol] + 2 H+ [extracellular space] + L-Malate [extracellular space] → 2 H+ [cytosol] + L-Malate [cytosol] + L-Lactate [extracellular space] + Sodium [extracellular space]
   Genes: WP_093856469.1

43. L malate reversible transport via proton symport (MALt2r)
   H+ [extracellular space] + L-Malate [extracellular space] ⇌ H+ [cytosol] + L-Malate [cytosol]
   Genes: WP_093857241.1

44. MALTHPabc
   ATP [cytosol] + H2O [cytosol] + Maltoheptaose [extracellular space] → ADP [cytosol] + H+ [cytosol] + Maltoheptaose [cytosol] + Phosphate [cytosol]

45. L-methionine transport via ABC system (METabc)
   ATP [cytosol] + H2O [cytosol] + L-Methionine [extracellular space] → ADP [cytosol] + H+ [cytosol] + L-Methionine [cytosol] + Phosphate [cytosol]
   Genes: (WP_093855253.1 and WP_093855254.1 and WP_093855255.1) or (WP_093857193.1 and WP_093857194.1 and WP_093857195.1)

46. L methionine S oxide transport via ABC system (METSabc)
   ATP [cytosol] + H2O [cytosol] + L Methionine S oxide [extracellular space] → ADP [cytosol] + H+ [cytosol] + Phosphate [cytosol] + L Methionine S oxide [cytosol]
   Genes: WP_093857193.1 and WP_093857194.1 and WP_093857195.1

47. Magnesium transport in/out via permease (no H+) (MGt5)
   Magnesium [extracellular space] → Magnesium [cytosol]
   Genes: WP_093857579.1

48. Manganese transport via ABC system (MNabc), EC 3.6.3.35
   ATP [cytosol] + H2O [cytosol] + Mn2+ [extracellular space] → ADP [cytosol] + H+ [cytosol] + Mn2+ [cytosol] + Phosphate [cytosol]
   Genes: WP_093857209.1 or (WP_093857210.1 and WP_093857211.1)

49. Sodium proton antiporter (H:NA is 2) (NAt3_2)
   Sodium [cytosol] + 2 H+ [extracellular space] → 2 H+ [cytosol] + Sodium [extracellular space]
   Genes: WP_093857955.1

50. Ammonia ireversible transport (periplasm) (NH4tpp_1)
   H+ [periplasm] + Ammonium [periplasm] → H+ [cytosol] + Ammonium [cytosol]
   Genes: WP_093855410.1

51. Nickel transport via ABC system (NIabc), EC 3.6.3.24
   ATP [cytosol] + H2O [cytosol] + Nickel [extracellular space] → ADP [cytosol] + H+ [cytosol] + Nickel [cytosol] + Phosphate [cytosol]

52. Octadecenoate transport via proton symport (OCDCEAt2pp)
   H+ [periplasm] + Octadecenoate (n-C18:1) [periplasm] → H+ [cytosol] + Octadecenoate (n-C18:1) [cytosol]

53. PACt2r
   H+ [extracellular space] + Phenylacetic acid [extracellular space] ⇌ H+ [cytosol] + Phenylacetic acid [cytosol]

54. L phenylalanine reversible transport via proton symport (PHEt2r)
   H+ [extracellular space] + L-Phenylalanine [extracellular space] ⇌ H+ [cytosol] + L-Phenylalanine [cytosol]
   Genes: WP_093855184.1

55. Phosphate transport via ABC system (PIabc), EC 3.6.3.27
   ATP [cytosol] + H2O [cytosol] + Phosphate [extracellular space] → ADP [cytosol] + H+ [cytosol] + 2 Phosphate [cytosol]
   Genes: WP_093856089.1 or (WP_093855351.1 and WP_093855352.1 and WP_093855353.1 and WP_093855354.1)

56. Phosphate transport in/out via three Na+ symporter (PIt7)
   3 Sodium [extracellular space] + Phosphate [extracellular space] → 3 Sodium [cytosol] + Phosphate [cytosol]
   Genes: WP_093855177.1 or WP_093856099.1

57. L-proline transport via ABC system (PROabc)
   ATP [cytosol] + H2O [cytosol] + L-Proline [extracellular space] → ADP [cytosol] + H+ [cytosol] + Phosphate [cytosol] + L-Proline [cytosol]
   Genes: (WP_093856089.1 and WP_093857314.1) or (WP_093856350.1 and WP_093856407.1 and WP_093856427.1)

58. Raffinose transport in via proton symport (RAFFINt2)
   H+ [extracellular space] + Raffinose [extracellular space] → H+ [cytosol] + Raffinose [cytosol]

59. L serine reversible transport via proton symport (SERt2r)
   H+ [extracellular space] + L-Serine [extracellular space] ⇌ H+ [cytosol] + L-Serine [cytosol]
   Genes: WP_093855184.1

60. Sulfate transport in via proton symport (SO4t2)
   H+ [extracellular space] + Sulfate [extracellular space] → H+ [cytosol] + Sulfate [cytosol]
   Genes: WP_093856998.1

61. Sulfur diffusion (St)
   Sulfur [extracellular space] ⇌ Sulfur [cytosol]
   Genes: none (spontaneous)

62. Thymidine transport in via proton symport (THMDt2)
   H+ [extracellular space] + Thymidine [extracellular space] → H+ [cytosol] + Thymidine [cytosol]
   Genes: WP_093857674.1

63. Trehalose transport via PEP:Pyr PTS (TREpts), EC 2.7.1.69
   Phosphoenolpyruvate [cytosol] + Trehalose [extracellular space] → Pyruvate [cytosol] + Alpha,alpha'-Trehalose 6-phosphate [cytosol]

64. L tryptophan reversible transport via proton symport (TRPt2r)
   H+ [extracellular space] + L-Tryptophan [extracellular space] ⇌ H+ [cytosol] + L-Tryptophan [cytosol]
   Genes: WP_093855184.1

65. L tyrosine reversible transport via proton symport (TYRt2r)
   H+ [extracellular space] + L-Tyrosine [extracellular space] ⇌ H+ [cytosol] + L-Tyrosine [cytosol]
   Genes: WP_093855184.1

66. Uracil transport in via proton symport (URAt2)
   H+ [extracellular space] + Uracil [extracellular space] → H+ [cytosol] + Uracil [cytosol]
   Genes: WP_093855740.1

67. Urate permease (URATEt_1)
   H+ [extracellular space] + Urate [extracellular space] ⇌ H+ [cytosol] + Urate [cytosol]
   Genes: WP_093855544.1

68. Acetoin transport via ABC system (ACTNabc)
   ATP [cytosol] + H2O [cytosol] + R Acetoin [extracellular space] → ADP [cytosol] + H+ [cytosol] + Phosphate [cytosol] + R Acetoin [cytosol]
   Genes: WP_093855298.1 and WP_093857310.1 and WP_093857993.1 and WP_093857994.1

69. Acetoin efflux  via ABC system (ACTNabc1)
   ATP [cytosol] + H2O [cytosol] + R Acetoin [cytosol] → ADP [cytosol] + H+ [cytosol] + Phosphate [cytosol] + R Acetoin [extracellular space]
   Genes: WP_093855298.1 and WP_093857310.1 and WP_093857993.1 and WP_093857994.1

70. Zinc transport out via antiport (ZN2t4)
   Zinc [cytosol] + H+ [extracellular space] + Potassium [extracellular space] → H+ [cytosol] + Potassium [cytosol] + Zinc [extracellular space]
   Genes: WP_093857628.1

71. Zinc transport via ABC system (ZNabc), EC 3.6.3.5
   ATP [cytosol] + H2O [cytosol] + Zinc [extracellular space] → ADP [cytosol] + H+ [cytosol] + Phosphate [cytosol] + Zinc [cytosol]
   Genes: WP_093857209.1 or (WP_093857210.1 and WP_093857211.1)

Genes: WP_093855298.1, WP_093857310.1, WP_093857993.1, WP_093857994.1, WP_093857674.1, WP_093855184.1, WP_093856780.1, WP_093857420.1, WP_093857628.1, WP_093856089.1, WP_093857314.1, WP_093857735.1, WP_093857736.1, WP_093857737.1, WP_093855888.1, WP_093856609.1, WP_093855112.1, WP_093855113.1, WP_093855114.1, WP_093855545.1, WP_093856293.1, WP_093856209.1, WP_093856470.1, WP_093856471.1, WP_093856472.1, WP_093857241.1, WP_093856650.1, WP_093855237.1, WP_093855238.1, WP_093855239.1, WP_093855417.1, WP_093856350.1, WP_093856407.1, WP_093856427.1, WP_093856406.1, WP_093856408.1, WP_093855391.1, WP_093857381.1, WP_093855473.1, WP_093857873.1, WP_093856664.1, WP_093856469.1, WP_093855253.1, WP_093855254.1, WP_093855255.1, WP_093857193.1, WP_093857194.1, WP_093857195.1, WP_093857579.1, WP_093857209.1, WP_093857210.1, WP_093857211.1, WP_093857955.1, WP_093855410.1, WP_093855351.1, WP_093855352.1, WP_093855353.1, WP_093855354.1, WP_093855177.1, WP_093856099.1, WP_093856998.1, WP_093855740.1, WP_093855544.1